Pathway: Sulfur relay system - Oryza glaberrima (African rice)
KEGG pathway ogl04122
Organism: Oryza glaberrima (African rice) (Eukaryotes > Plants > Monocots > Grass family)
Genes are placed on KEGG's reference pathway by orthology. The organism may not use every step.
Class: Genetic Information Processing > Folding, sorting and degradation

[Interactions and regulation (reference wiring, genes placed by orthology)]
127784805 [iscS] activates 127757348 [TST]/127764057 [TST].
127757348 [TST]/127764057 [TST] activates 127761048 [MOCS3]/127761555 [MOCS3].
127755539 [CTU1]/127763194 [CTU1] activates 127756230 [CTU2].
127784805 [iscS] activates 127761048 [MOCS3]/127761555 [MOCS3].
127779081 [URM1] activates 127761048 [MOCS3]/127761555 [MOCS3].
127764033 [MOCS2B] binds 127761048 [MOCS3]/127761555 [MOCS3] and 127762873 [MOCS2A].

[Genes]
127784805: cysteine desulfurase, mitochondrial [K04487; EC 2.8.1.7]
127757348: thiosulfate/3-mercaptopyruvate sulfurtransferase 2-like [K01011; EC 2.8.1.1, 2.8.1.2]
127764057: thiosulfate/3-mercaptopyruvate sulfurtransferase 1, mitochondrial-like [K01011; EC 2.8.1.1, 2.8.1.2]
127779081: ubiquitin-related modifier 1 homolog [K12161]
127761048: adenylyltransferase and sulfurtransferase MOCS3-1 [K11996; EC 2.7.7.80, 2.8.1.11]
127761555: adenylyltransferase and sulfurtransferase MOCS3 isoform X1 [K11996; EC 2.7.7.80, 2.8.1.11]
127755539: cytoplasmic tRNA 2-thiolation protein 1-like [K14168; EC 2.7.7.-]
127763194: cytoplasmic tRNA 2-thiolation protein 1 isoform X1 [K14168; EC 2.7.7.-]
127756230: cytoplasmic tRNA 2-thiolation protein 2 [K14169]
127762873: molybdopterin synthase sulfur carrier subunit [K21232]
127764033: molybdopterin synthase catalytic subunit [K03635; EC 2.8.1.12]
127758179: GTP 3',8-cyclase, mitochondrial-like [K03639; EC 4.1.99.22]
127763052: GTP 3',8-cyclase, mitochondrial-like [K03639; EC 4.1.99.22]
127772051: cyclic pyranopterin monophosphate synthase, mitochondrial [K03637; EC 4.6.1.17]
